Glycolysis / Gluconeogenesis - Paenibacillus beijingensis
KEGG pathway pbj00010
Organism: Paenibacillus beijingensis (Prokaryotes > Bacteria > Bacilli > Paenibacillus)
The steps and any description are KEGG's general ones. This genome's genes are matched to them by orthology.
Class: Metabolism > Carbohydrate metabolism

Glycolysis (Embden-Meyerhof pathway), glucose => pyruvate (module M00001, complete in this genome)
Step 1: alpha-D-Glucose => alpha-D-Glucose 6-phosphate. ATP + alpha-D-Glucose <=> ADP + alpha-D-Glucose 6-phosphate (R01786, EC 2.7.1.2). Catalysed by glucokinase: VN24_01010, VN24_04370, VN24_06690, VN24_09220, VN24_11145, VN24_15060.
Step 2: alpha-D-Glucose 6-phosphate <=> D-Fructose 6-phosphate (R13199, EC 5.3.1.9). Catalysed by glucose-6-phosphate isomerase: VN24_02780.
Step 3: D-Fructose 6-phosphate => D-Fructose 1,6-bisphosphate. ATP + D-Fructose 6-phosphate <=> ADP + D-Fructose 1,6-bisphosphate (R00756, EC 2.7.1.11). Catalysed by 6-phosphofructokinase 1: VN24_00485.
Step 4: D-Fructose 1,6-bisphosphate <=> Glycerone phosphate + D-Glyceraldehyde 3-phosphate (R01068, EC 4.1.2.13). Catalysed by fructose-bisphosphate aldolase, class II: kbaY (VN24_10920).
Step 5: Glycerone phosphate <=> D-Glyceraldehyde 3-phosphate. D-Glyceraldehyde 3-phosphate <=> Glycerone phosphate (R01015, EC 5.3.1.1). Catalysed by triosephosphate isomerase (TIM): tpiA (VN24_11205).
Step 6: D-Glyceraldehyde 3-phosphate <=> 3-Phospho-D-glyceroyl phosphate. D-Glyceraldehyde 3-phosphate + Orthophosphate + NAD+ <=> 3-Phospho-D-glyceroyl phosphate + NADH + H+ (R01061, EC 1.2.1.12). Catalysed by glyceraldehyde 3-phosphate dehydrogenase (phosphorylating): VN24_06360, VN24_11195.
Step 7: 3-Phospho-D-glyceroyl phosphate <=> 3-Phospho-D-glycerate. ATP + 3-Phospho-D-glycerate <=> ADP + 3-Phospho-D-glyceroyl phosphate (R01512, EC 2.7.2.3). Catalysed by phosphoglycerate kinase: pgk (VN24_11200).
Step 8: 3-Phospho-D-glycerate <=> 2-Phospho-D-glycerate. 2-Phospho-D-glycerate <=> 3-Phospho-D-glycerate (R01518, EC 5.4.2.11, 5.4.2.12). Catalysed by 2,3-bisphosphoglycerate-independent phosphoglycerate mutase: VN24_11210; 2,3-bisphosphoglycerate-dependent phosphoglycerate mutase: VN24_24645.
Step 9: 2-Phospho-D-glycerate <=> Phosphoenolpyruvate. 2-Phospho-D-glycerate <=> Phosphoenolpyruvate + H2O (R00658, EC 4.2.1.11). Catalysed by enolase 1/2/3: eno (VN24_11215).
Step 10: Phosphoenolpyruvate => Pyruvate. ATP + Pyruvate <=> ADP + Phosphoenolpyruvate (R00200, EC 2.7.1.40). Catalysed by pyruvate kinase: VN24_00675, VN24_17320.

Pyruvate oxidation, pyruvate => acetyl-CoA (module M00307, complete in this genome)
Step 1: Pyruvate + Thiamin diphosphate => 2-(alpha-Hydroxyethyl)thiamine diphosphate. Pyruvate + Thiamin diphosphate <=> 2-(alpha-Hydroxyethyl)thiamine diphosphate + CO2 (R00014, EC 1.2.4.1). Catalysed by pyruvate dehydrogenase E1 component subunit alpha: VN24_24005; pyruvate dehydrogenase E1 component subunit beta: VN24_24000.
Step 2: 2-(alpha-Hydroxyethyl)thiamine diphosphate + Enzyme N6-(lipoyl)lysine <=> [Dihydrolipoyllysine-residue acetyltransferase] S-acetyldihydrolipoyllysine + Thiamin diphosphate (R03270, EC 1.2.4.1). Catalysed by pyruvate dehydrogenase E1 component subunit alpha: VN24_24005; pyruvate dehydrogenase E1 component subunit beta: VN24_24000.
Step 3: [Dihydrolipoyllysine-residue acetyltransferase] S-acetyldihydrolipoyllysine <=> Acetyl-CoA + Enzyme N6-(dihydrolipoyl)lysine. Acetyl-CoA + Enzyme N6-(dihydrolipoyl)lysine <=> CoA + [Dihydrolipoyllysine-residue acetyltransferase] S-acetyldihydrolipoyllysine (R02569, EC 2.3.1.12). Catalysed by pyruvate dehydrogenase E2 component (dihydrolipoyllysine-residue acetyltransferase): VN24_23995.
* Alternative to steps 1-3: Pyruvate => Acetyl-CoA. Pyruvate + CoA + NAD+ <=> Acetyl-CoA + CO2 + NADH + H+ (R00209, EC 1.2.1.104). Catalysed by pyruvate dehydrogenase E1 component subunit alpha: VN24_24005; pyruvate dehydrogenase E1 component subunit beta: VN24_24000; dihydrolipoyl dehydrogenase: VN24_07430, VN24_23990, VN24_25160; pyruvate dehydrogenase E2 component (dihydrolipoyllysine-residue acetyltransferase): VN24_23995.
Step 4: Enzyme N6-(dihydrolipoyl)lysine <=> Enzyme N6-(lipoyl)lysine. Enzyme N6-(dihydrolipoyl)lysine + NAD+ <=> Enzyme N6-(lipoyl)lysine + NADH + H+ (R07618, EC 1.8.1.4). Catalysed by dihydrolipoyl dehydrogenase: VN24_07430, VN24_23990, VN24_25160.

Further reactions
* D-Fructose 1,6-bisphosphate => D-Fructose 6-phosphate. D-Fructose 1,6-bisphosphate + H2O <=> D-Fructose 6-phosphate + Orthophosphate (R00762, EC 3.1.3.11). Catalysed by fructose-1,6-bisphosphatase II: glpX (VN24_02945).
* alpha-D-Glucose <=> beta-D-Glucose (R01602, EC 5.1.3.3). Catalysed by aldose 1-epimerase: VN24_05005, VN24_16840.
* beta-D-Glucose => beta-D-Glucose 6-phosphate. ATP + beta-D-Glucose <=> ADP + beta-D-Glucose 6-phosphate (R01600, EC 2.7.1.2). Catalysed by glucokinase: VN24_01010, VN24_04370, VN24_06690, VN24_09220, VN24_11145, VN24_15060.
* alpha-D-Glucose 6-phosphate <=> beta-D-Glucose 6-phosphate (R02739, EC 5.3.1.9). Catalysed by glucose-6-phosphate isomerase: VN24_02780.
* alpha-D-Glucose 6-phosphate <=> beta-D-Fructose 6-phosphate (R02740, EC 5.3.1.9). Catalysed by glucose-6-phosphate isomerase: VN24_02780.
* Acetate => Acetyl-CoA. ATP + Acetate + CoA <=> AMP + Diphosphate + Acetyl-CoA (R00235, EC 6.2.1.1). Catalysed by acetyl-CoA synthetase: VN24_19955.
* (S)-Lactate <=> Pyruvate. (S)-Lactate + NAD+ <=> Pyruvate + NADH + H+ (R00703, EC 1.1.1.27). Catalysed by L-lactate dehydrogenase: ldh (VN24_08570), VN24_09785.
* Ethanol <=> Acetaldehyde. Ethanol + NAD+ <=> Acetaldehyde + NADH + H+ (R00754, EC 1.1.1.1). Catalysed by acetaldehyde dehydrogenase / alcohol dehydrogenase: VN24_13490; alcohol dehydrogenase, propanol-preferring: VN24_01220.
* D-Glucose 1-phosphate <=> alpha-D-Glucose 6-phosphate (R00959, EC 5.4.2.2). Catalysed by phosphoglucomutase: VN24_08110.
* D-Glucose => alpha-D-Glucose 6-phosphate. Protein N(pi)-phospho-L-histidine + D-Glucose <=> Protein histidine + alpha-D-Glucose 6-phosphate (R02738, EC 2.7.1.199). Catalysed by glucose PTS system EIICBA or EIICB component: VN24_19915.
* Salicin 6-phosphate => beta-D-Glucose 6-phosphate. Salicin 6-phosphate + H2O <=> Salicyl alcohol + beta-D-Glucose 6-phosphate (R05134, EC 3.2.1.86). Catalysed by 6-phospho-beta-glucosidase: VN24_00285.
* Arbutin 6-phosphate => beta-D-Glucose 6-phosphate. Arbutin 6-phosphate + H2O <=> Hydroquinone + beta-D-Glucose 6-phosphate (R05133, EC 3.2.1.86). Catalysed by 6-phospho-beta-glucosidase: VN24_00285.

Modules complete in this genome
* Glycolysis, core module involving three-carbon compounds (M00002)
* Glycolysis (Embden-Meyerhof pathway), glucose => pyruvate (M00001)
* Pyruvate oxidation, pyruvate => acetyl-CoA (M00307)
